A KEGG organism pathway
Organism: Parageobacillus caldoxylosilyticus (Prokaryotes > Bacteria > Bacilli > Parageobacillus)
Projected from a reference pathway through KEGG orthologs, so not all of it need apply to this organism.

Reaction sequence 1
Step 1: D-Fructose 6-phosphate + D-Glyceraldehyde 3-phosphate <=> D-Erythrose 4-phosphate + D-Xylulose 5-phosphate (R01067, EC 2.2.1.1). Catalysed by transketolase: tkt (BV455_00521).
Step 2: D-Erythrose 4-phosphate + D-Fructose 6-phosphate <=> Sedoheptulose 7-phosphate + D-Glyceraldehyde 3-phosphate. Sedoheptulose 7-phosphate + D-Glyceraldehyde 3-phosphate <=> D-Erythrose 4-phosphate + D-Fructose 6-phosphate (R08575, EC 2.2.1.2). Catalysed by transaldolase: tal (BV455_01910).
Step 3: Sedoheptulose 7-phosphate + D-Glyceraldehyde 3-phosphate <=> D-Ribose 5-phosphate + D-Xylulose 5-phosphate (R01641, EC 2.2.1.1). Catalysed by transketolase: tkt.
Step 4: D-Xylulose 5-phosphate <=> D-Ribulose 5-phosphate. D-Ribulose 5-phosphate <=> D-Xylulose 5-phosphate (R01529, EC 5.1.3.1). Catalysed by ribulose-phosphate 3-epimerase: rpe (BV455_00694).
Step 5: D-Ribulose 5-phosphate <=> D-Ribose 5-phosphate. D-Ribose 5-phosphate <=> D-Ribulose 5-phosphate (R01056, EC 5.3.1.6). Catalysed by ribose 5-phosphate isomerase B: ywlF (BV455_01926).

Reaction sequence 2 (genes listed for only part of it)
Step 1: beta-D-Glucose 6-phosphate => D-Glucono-1,5-lactone 6-phosphate. beta-D-Glucose 6-phosphate + NADP+ <=> D-Glucono-1,5-lactone 6-phosphate + NADPH + H+ (R02736, EC 1.1.1.363, 1.1.1.49). Catalysed by glucose-6-phosphate 1-dehydrogenase: zwf (BV455_03073). Alternatively: beta-D-Glucose 6-phosphate + NAD+ <=> D-Glucono-1,5-lactone 6-phosphate + NADH + H+ (R10907, EC 1.1.1.363). Catalysed by glucose-6-phosphate 1-dehydrogenase: zwf.
Step 2: D-Glucono-1,5-lactone 6-phosphate => 6-Phospho-D-gluconate. Reaction R02035. No gene is listed for this step.
Step 3: 6-Phospho-D-gluconate => D-Ribulose 5-phosphate. 6-Phospho-D-gluconate + NADP+ <=> D-Ribulose 5-phosphate + CO2 + NADPH + H+ (R01528, EC 1.1.1.44). Catalysed by 6-phosphogluconate dehydrogenase: gndA (BV455_03070). Alternatively: 6-Phospho-D-gluconate + NAD+ <=> D-Ribulose 5-phosphate + CO2 + NADH + H+ (R10221, EC 1.1.1.343). Catalysed by 6-phosphogluconate dehydrogenase: gndA.
Step 4: D-Ribulose 5-phosphate <=> D-Xylulose 5-phosphate. Reaction R01529 (rpe), as in step 4 of reaction sequence 1.
Step 5: From the product of step 3: D-Ribulose 5-phosphate <=> D-Ribose 5-phosphate. Reaction R01056 (ywlF), as in step 5 of reaction sequence 1.
Step 6: D-Ribose 5-phosphate + D-Xylulose 5-phosphate <=> Sedoheptulose 7-phosphate + D-Glyceraldehyde 3-phosphate. Reaction R01641 (tkt), as in step 3 of reaction sequence 1.
Step 7: Sedoheptulose 7-phosphate + D-Glyceraldehyde 3-phosphate <=> D-Erythrose 4-phosphate + D-Fructose 6-phosphate. Reaction R08575 (tal), as in step 2 of reaction sequence 1.
Step 8: D-Erythrose 4-phosphate + D-Xylulose 5-phosphate <=> D-Fructose 6-phosphate + D-Glyceraldehyde 3-phosphate. Reaction R01067 (tkt), as in step 1 of reaction sequence 1.
Step 9: D-Fructose 6-phosphate <=> alpha-D-Glucose 6-phosphate. alpha-D-Glucose 6-phosphate <=> D-Fructose 6-phosphate (R13199, EC 5.3.1.9). Catalysed by glucose-6-phosphate isomerase: pgi (BV455_02386).
Step 10: alpha-D-Glucose 6-phosphate <=> beta-D-Glucose 6-phosphate (R02739, EC 5.3.1.9). Catalysed by glucose-6-phosphate isomerase: pgi.

Reaction sequence 3 (genes listed for only part of it)
Step 1: D-Ribulose 5-phosphate + Formaldehyde <=> D-arabino-Hex-3-ulose 6-phosphate. Reaction R05338. No gene is listed for this step.
Step 2: D-arabino-Hex-3-ulose 6-phosphate <=> D-Fructose 6-phosphate. Reaction R05339. No gene is listed for this step.
Step 3: D-Fructose 6-phosphate => D-Fructose 1,6-bisphosphate. ATP + D-Fructose 6-phosphate <=> ADP + D-Fructose 1,6-bisphosphate (R00756, EC 2.7.1.11). Catalysed by 6-phosphofructokinase 1: pfkA (BV455_02590).
Step 4: D-Fructose 1,6-bisphosphate <=> D-Glyceraldehyde 3-phosphate. D-Fructose 1,6-bisphosphate <=> Glycerone phosphate + D-Glyceraldehyde 3-phosphate (R01068, EC 4.1.2.13). Catalysed by fructose-bisphosphate aldolase, class II: fbaA (BV455_01909).

Further reactions
  2-Dehydro-3-deoxy-6-phospho-D-gluconate <=> D-Glyceraldehyde 3-phosphate + Pyruvate (R05605, EC 4.1.2.14). Catalysed by 2-dehydro-3-deoxyphosphogluconate aldolase / (4S)-4-hydroxy-2-oxoglutarate aldolase: kdgA (BV455_03537).
  D-Ribose 5-phosphate <=> 5-Phospho-alpha-D-ribose 1-diphosphate. ATP + D-Ribose 5-phosphate <=> AMP + 5-Phospho-alpha-D-ribose 1-diphosphate (R01049, EC 2.7.6.1). Catalysed by ribose-phosphate pyrophosphokinase: prs (BV455_01728).
  2-Dehydro-3-deoxy-D-gluconate => 2-Dehydro-3-deoxy-6-phospho-D-gluconate. ATP + 2-Dehydro-3-deoxy-D-gluconate <=> ADP + 2-Dehydro-3-deoxy-6-phospho-D-gluconate (R01541, EC 2.7.1.45). Catalysed by 2-dehydro-3-deoxygluconokinase: kdgK (BV455_03536).
  D-Fructose 1,6-bisphosphate => D-Fructose 6-phosphate. D-Fructose 1,6-bisphosphate + H2O <=> D-Fructose 6-phosphate + Orthophosphate (R00762, EC 3.1.3.11). Catalysed by fructose-1,6-bisphosphatase II: glpX (BV455_01912).
  alpha-D-Glucose 6-phosphate <=> beta-D-Fructose 6-phosphate (R02740, EC 5.3.1.9). Catalysed by glucose-6-phosphate isomerase: pgi.
  D-Gluconic acid => 6-Phospho-D-gluconate. ATP + D-Gluconic acid <=> ADP + 6-Phospho-D-gluconate (R01737, EC 2.7.1.12). Catalysed by gluconokinase: xylB (BV455_03566).
  D-Ribose <=> D-Ribose 5-phosphate. ATP + D-Ribose <=> ADP + D-Ribose 5-phosphate (R01051, EC 2.7.1.15). Catalysed by ribokinase: rbsK (BV455_02033).
  alpha-D-Ribose 1-phosphate <=> D-Ribose 5-phosphate (R01057, EC 5.4.2.2, 5.4.2.7). Catalysed by phosphoglucomutase: pgcA (BV455_01200); phosphopentomutase: deoB (BV455_03093); phosphomannomutase / phosphoglucomutase: algC (BV455_01387).
  2-Deoxy-D-ribose 1-phosphate <=> 2-Deoxy-D-ribose 5-phosphate (R02749, EC 5.4.2.7). Catalysed by phosphopentomutase: deoB.
  2-Deoxy-D-ribose 5-phosphate <=> D-Glyceraldehyde 3-phosphate. 2-Deoxy-D-ribose 5-phosphate <=> D-Glyceraldehyde 3-phosphate + Acetaldehyde (R01066, EC 4.1.2.4). Catalysed by deoxyribose-phosphate aldolase: deoC2 (BV455_02840).
  Deoxyribose <=> 2-Deoxy-D-ribose 5-phosphate. 2-Deoxy-D-ribose 5-phosphate + ADP <=> Deoxyribose + ATP (R02750, EC 2.7.1.15). Catalysed by ribokinase: rbsK.

The pathway described above: Pentose phosphate pathway - Parageobacillus caldoxylosilyticus
KEGG pathway pcal00030
Class: Metabolism > Carbohydrate metabolism

Modules complete in this genome
  PRPP biosynthesis, ribose-5P => PRPP (M00005)
  Pentose phosphate pathway, non-oxidative phase, fructose-6P => ribose-5P (M00007)
